One subsystem of EMBL GEMs Idiomarina sediminum DSM 21906, a genome-scale metabolic model of Idiomarina sediminum DSM 21906: 5 reactions and 4 genes.
The model file names no subsystems; reactions are grouped by the subsystem or pathway that their identifiers have in BiGG, VMH, KEGG or MetaCyc, so a group may be only a fragment of its pathway.

reaction | equation | compartment | EC | gene rule | PMID
Nicotinate-mononucleotide adenylyltransferase | ATP + Deamino-NAD+ + L-Glutamine + H2O => AMP + L-Glutamate + H+ + NAD+ + Diphosphate | cytosol | 6.3.5.1 | WP_026861088.1 | -
Nicotinamide ribonucleotide phosphohydrolase | H2O + NMN => Phosphate + N Ribosylnicotinamide C11H15N2O5 | cytosol | 3.1.3.5 | WP_026860219.1 or WP_026860845.1 | -
Purine nucleoside phosphorylase | Phosphate + N Ribosylnicotinamide C11H15N2O5 <=> H+ + Nicotinamide + Alpha-D-Ribose 1-phosphate | cytosol | 2.4.2.1 | WP_026861049.1 | -
Nicotinate D-ribonucleotide synthase (ATP) | ATP + Nicotinate D-ribonucleoside => ADP + H+ + Nicotinate D-ribonucleotide | cytosol | 2.7.1.173 | WP_026860219.1 | -
5'-nucleotidase | H2O + Nicotinate D-ribonucleotide => Phosphate + Nicotinate D-ribonucleoside | cytosol | 3.1.3.5 | WP_026860845.1 | -

Genes: WP_026861088.1, WP_026860219.1, WP_026860845.1, WP_026861049.1

Subsystem: NAD Metabolism